A KEGG organism pathway
Organism: Chionomys nivalis (European snow vole) (Eukaryotes > Animals > Mammals > Rodents)
Projected from a reference pathway through KEGG orthologs, so not all of it need apply to this organism.
Only part of this genome's gene assignments is listed here.

Interactions and regulation (reference wiring, genes placed by orthology)
- Key: -> activation, -| inhibition, => induced expression, =| repressed expression, --- binding, -+- dissociation, ..> indirect effect, -/- lost interaction, ... state change.
- Egf -> Egfr
- Egfr -> Pik3ca group (Pik3ca, Pik3cb, Pik3cd, Pik3r2, Pik3r3, Pik3r1); Grb2
- Grb2 -> Sos2/Sos1
- Sos2/Sos1 -> Hras/Kras/Nras
- Hras/Kras/Nras -> Braf/Raf1/Araf
- Braf/Raf1/Araf -> Map2k1 (phosphorylation)
- Map2k1 -> Mapk1/Mapk3 (phosphorylation)
- Mapk1/Mapk3 -> Elk1 (phosphorylation)
- Pik3ca group is linked to Pdpk1 and Ilk/130881581 [ILK] via Phosphatidylinositol-3,4,5-trisphosphate
- Ilk/130881581 [ILK] -> Akt2/Akt3/Akt1 (phosphorylation)
- Akt2/Akt3/Akt1 -| Casp9; Bad; Foxo3 (phosphorylation)
- Pdpk1 -> Akt2/Akt3/Akt1 (phosphorylation)
- Kras -> Braf/Raf1/Araf
- the complex of Axin1/Axin2 + Gsk3b + Apc2/Apc -/- Ctnnb1
- Ctnnb1 -> Tcf7/Tcf7l2/Lef1
- Tcf7/Tcf7l2/Lef1 => Myc; Ccnd1
- Tp53 -/- Cdkn1a; Gadd45a group (Gadd45a, Gadd45g, 130875969 [GADD45], 130875973 [GADD45]); Bax; Bak1; Ddb2; Polk

Genes
- Pik3ca (130865845): phosphatidylinositol-4,5-bisphosphate 3-kinase catalytic subunit alpha/beta/delta [K00922; EC 2.7.1.153]
- Pik3cb (130873443): phosphatidylinositol-4,5-bisphosphate 3-kinase catalytic subunit alpha/beta/delta [K00922; EC 2.7.1.153]
- Pik3cd (130883854): phosphatidylinositol-4,5-bisphosphate 3-kinase catalytic subunit alpha/beta/delta [K00922; EC 2.7.1.153]
- Apc2 (130875662): adenomatosis polyposis coli protein [K02085]
- Apc (130886816): adenomatosis polyposis coli protein [K02085]
- Ctnnb1 (130873966): catenin beta 1 [K02105]
- Axin1 (130878159): axin 1 [K02157]
- Bad (130879614): Bcl-2-antagonist of cell death [K02158]
- Bax (130868963): apoptosis regulator BAX [K02159]
- Tcf7 (130877513): transcription factor 7 [K02620]
- Pik3r2 (130862594): phosphoinositide-3-kinase regulatory subunit alpha/beta/delta [K02649]
- Pik3r3 (130883455): phosphoinositide-3-kinase regulatory subunit alpha/beta/delta [K02649]
- Pik3r1 (130887180): phosphoinositide-3-kinase regulatory subunit alpha/beta/delta [K02649]
- Hras (130879458): GTPase HRas [K02833]
- Gsk3b (130871057): glycogen synthase kinase 3 beta [K03083; EC 2.7.11.26]
- Sos2 (130882494): son of sevenless [K03099]
- Sos1 (130889027): son of sevenless [K03099]
- Polk (130887596): DNA polymerase kappa [K03511; EC 2.7.7.7]
- Egf (130889359): epidermal growth factor [K04357]
- Egfr (130875410): epidermal growth factor receptor [K04361; EC 2.7.10.1]
- Grb2 (130878630): growth factor receptor-bound protein 2 [K04364]
- Braf (130870539): B-Raf proto-oncogene serine/threonine-protein kinase [K04365; EC 2.7.11.1]
- Raf1 (130886275): RAF proto-oncogene serine/threonine-protein kinase [K04366; EC 2.7.11.1]
- Map2k1 (130872680): mitogen-activated protein kinase kinase 1 [K04368; EC 2.7.12.2]
- Mapk1 (130870805): mitogen-activated protein kinase 1/3 [K04371; EC 2.7.11.24]
- Mapk3 (130879475): mitogen-activated protein kinase 1/3 [K04371; EC 2.7.11.24]
- Elk1 (130867976): ETS domain-containing protein Elk-1 [K04375]
- Myc (130888735): Myc proto-oncogene protein [K04377]
- Axin2 (130877142): axin 2 [K04385]
- Casp9 (130884252): caspase 9 [K04399; EC 3.4.22.62]
- 130875969: growth arrest and DNA-damage-inducible protein [K04402]
- 130875973: growth arrest and DNA-damage-inducible protein [K04402]
- Gadd45a (130878109): growth arrest and DNA-damage-inducible protein [K04402]
- Gadd45g (130885943): growth arrest and DNA-damage-inducible protein [K04402]
- Tp53 (130878343): tumor protein p53 [K04451]
- Akt2 (130862153): RAC serine/threonine-protein kinase [K04456; EC 2.7.11.1]
- Akt3 (130874822): RAC serine/threonine-protein kinase [K04456; EC 2.7.11.1]
- Akt1 (130882484): RAC serine/threonine-protein kinase [K04456; EC 2.7.11.1]
- Tcf7l2 (130879157): transcription factor 7-like 2 [K04491]
- Lef1 (130889496): lymphoid enhancer-binding factor 1 [K04492]
- Ccnd1 (130880652): G1/S-specific cyclin-D1 [K04503]
- Erbb2 (130877361): receptor tyrosine-protein kinase erbB-2 [K05083; EC 2.7.10.1]
- Cdh1 (130863756): cadherin 1, type 1, E-cadherin [K05689]
- Ctnna3 (130861831): catenin alpha [K05691]
- Ctnna2 (130872743): catenin alpha [K05691]
- Ctnna1 (130886500): catenin alpha [K05691]
- Ilk (130879356): integrin-linked kinase [K06272; EC 2.7.11.1]
- 130881581: integrin-linked kinase [K06272; EC 2.7.11.1]
- Pdpk1 (130877389): 3-phosphoinositide dependent protein kinase-1 [K06276; EC 2.7.11.1]
- Cdkn1a (130861908): cyclin-dependent kinase inhibitor 1A [K06625]
- Kras (130872316): GTPase KRas [K07827]
- Nras (130889791): GTPase NRas [K07828]
- Mlh1 (130872833): DNA mismatch repair protein MLH1 [K08734]
- Araf (130867974): A-Raf proto-oncogene serine/threonine-protein kinase [K08845; EC 2.7.11.1]
- Foxo3 (130867423): forkhead box protein O3 [K09408]
- Ddb2 (130881215): DNA damage-binding protein 2 [K10140]
- Bak1 (130862445): Bcl-2 homologous antagonist/killer [K14021]

This pathway is Endometrial cancer - Chionomys nivalis (European snow vole).
KEGG pathway cnl05213
Class: Human Diseases > Cancer: specific types

Endometrial cancer (EC) is the most common gynaecological malignancy and the fourth most common malignancy in women in the developed world after breast, colorectal and lung cancer. Two types of endometrial carcinoma are distinguished with respect to biology and clinical course. Type-I carcinoma is related to hyperestrogenism by association with endometrial hyperplasia, frequent expression of estrogen and progesterone receptors and younger age, whereas type-II carcinoma is unrelated to estrogen, associated with atrophic endometrium, frequent lack of estrogen and progesterone receptors and older age. The morphologic differences in these cancers are mirrored in their molecular genetic profile with type I showing defects in DNA-mismatch repair and mutations in PTEN, K-ras, and beta-catenin, and type II showing aneuploidy, p53 mutations, and her2/neu amplification.
